# Citrate cycle (TCA cycle) - Shewanella inventionis
KEGG pathway sinv00020
Organism: Shewanella inventionis (Prokaryotes > Bacteria > other Gammaproteobacteria > Shewanella)
Projected from a reference pathway through KEGG orthologs, so not all of it need apply to this organism.
Class: Metabolism > Carbohydrate metabolism

The citrate cycle (TCA cycle, Krebs cycle) is an important aerobic pathway for the final steps of the oxidation of carbohydrates and fatty acids. The cycle starts with acetyl-CoA, the activated form of acetate, derived from glycolysis and pyruvate oxidation for carbohydrates and from beta oxidation of fatty acids. The two-carbon acetyl group in acetyl-CoA is transferred to the four-carbon compound of oxaloacetate to form the six-carbon compound of citrate. In a series of reactions two carbons in citrate are oxidized to CO2 and the reaction pathway supplies NADH for use in the oxidative phosphorylation and other metabolic processes. The pathway also supplies important precursor metabolites including 2-oxoglutarate. At the end of the cycle the remaining four-carbon part is transformed back to oxaloacetate. According to the genome sequence data, many organisms seem to lack genes for the full cycle, but contain genes for specific segments.

## Citrate cycle (TCA cycle, Krebs cycle) (module M00009, complete in this genome)
Step 1: Acetyl-CoA + Oxaloacetate <=> Citrate. Citrate + CoA <=> Acetyl-CoA + H2O + Oxaloacetate (R00351, EC 2.3.3.1, 2.3.3.5). Catalysed by citrate synthase: K8B83_11255; 2-methylcitrate synthase: prpC (K8B83_11750).
Step 2: Citrate <=> Isocitrate. Citrate <=> cis-Aconitate + H2O (R01325, EC 4.2.1.3). Catalysed by aconitate hydratase: acnA (K8B83_17365); aconitate hydratase 2 / 2-methylisocitrate dehydratase: acnB (K8B83_04090). Then: Isocitrate <=> cis-Aconitate + H2O (R01900, EC 4.2.1.3). Catalysed by aconitate hydratase: acnA; aconitate hydratase 2 / 2-methylisocitrate dehydratase: acnB. Alternatively: Citrate <=> Isocitrate (R01324, EC 4.2.1.3). Catalysed by aconitate hydratase: acnA; aconitate hydratase 2 / 2-methylisocitrate dehydratase: acnB.
Step 3: Isocitrate => 2-Oxoglutarate. Isocitrate + NADP+ <=> Oxalosuccinate + NADPH + H+ (R01899, EC 1.1.1.42). Catalysed by isocitrate dehydrogenase: K8B83_13945. Then: Oxalosuccinate <=> 2-Oxoglutarate + CO2 (R00268, EC 1.1.1.42). Catalysed by isocitrate dehydrogenase: K8B83_13945. Alternatively: Isocitrate + NADP+ <=> 2-Oxoglutarate + CO2 + NADPH + H+ (R00267, EC 1.1.1.42). Catalysed by isocitrate dehydrogenase: K8B83_13945. Alternatively: Isocitrate + NAD+ <=> 2-Oxoglutarate + CO2 + NADH + H+ (R00709, EC 1.1.1.41). Catalysed by isocitrate dehydrogenase (NAD+): K8B83_17150.
Step 4: 2-Oxoglutarate + Enzyme N6-(lipoyl)lysine => [Dihydrolipoyllysine-residue succinyltransferase] S-succinyldihydrolipoyllysine. 2-Oxoglutarate + Thiamin diphosphate <=> 3-Carboxy-1-hydroxypropyl-ThPP + CO2 (R00621, EC 1.2.4.2). Catalysed by 2-oxoglutarate dehydrogenase E1 component: sucA (K8B83_11280). Then: 3-Carboxy-1-hydroxypropyl-ThPP + Enzyme N6-(lipoyl)lysine <=> [Dihydrolipoyllysine-residue succinyltransferase] S-succinyldihydrolipoyllysine + Thiamin diphosphate (R03316, EC 1.2.4.2). Catalysed by 2-oxoglutarate dehydrogenase E1 component: sucA. Alternatively: 2-Oxoglutarate + Enzyme N6-(lipoyl)lysine <=> [Dihydrolipoyllysine-residue succinyltransferase] S-succinyldihydrolipoyllysine + CO2 (R01700, EC 1.2.4.2). Catalysed by 2-oxoglutarate dehydrogenase E1 component: sucA.
Step 5: [Dihydrolipoyllysine-residue succinyltransferase] S-succinyldihydrolipoyllysine <=> Succinyl-CoA + Enzyme N6-(dihydrolipoyl)lysine. Succinyl-CoA + Enzyme N6-(dihydrolipoyl)lysine <=> CoA + [Dihydrolipoyllysine-residue succinyltransferase] S-succinyldihydrolipoyllysine (R02570, EC 2.3.1.61). Catalysed by 2-oxoglutarate dehydrogenase E2 component (dihydrolipoamide succinyltransferase): odhB (K8B83_11285).
Step 6: Enzyme N6-(dihydrolipoyl)lysine <=> Enzyme N6-(lipoyl)lysine. Enzyme N6-(dihydrolipoyl)lysine + NAD+ <=> Enzyme N6-(lipoyl)lysine + NADH + H+ (R07618, EC 1.8.1.4). Catalysed by dihydrolipoyl dehydrogenase: lpdA (K8B83_04070).
Step 7: Succinyl-CoA <=> Succinate. ATP + Succinate + CoA <=> ADP + Orthophosphate + Succinyl-CoA (R00405, EC 6.2.1.5). Catalysed by succinyl-CoA synthetase alpha subunit: sucD (K8B83_11295); succinyl-CoA synthetase beta subunit: sucC (K8B83_11290).
Step 8: Succinate <=> Fumarate. Quinone + Succinate <=> Hydroquinone + Fumarate (R02164, EC 1.3.5.1). Catalysed by succinate dehydrogenase flavoprotein subunit: K8B83_20965; succinate dehydrogenase flavoprotein subunit: sdhA (K8B83_11270); succinate dehydrogenase iron-sulfur subunit: K8B83_11275; succinate dehydrogenase cytochrome b subunit: sdhC (K8B83_11260); succinate dehydrogenase membrane anchor subunit: sdhD (K8B83_11265); succinate dehydrogenase iron-sulfur subunit: K8B83_20960; succinate dehydrogenase subunit C: K8B83_20970.
Step 9: Fumarate <=> (S)-Malate. (S)-Malate <=> Fumarate + H2O (R01082, EC 4.2.1.2). Catalysed by fumarate hydratase, class I: K8B83_13350; fumarate hydratase, class II: aspA (K8B83_17370).
Step 10: (S)-Malate <=> Oxaloacetate. (S)-Malate + NAD+ <=> Oxaloacetate + NADH + H+ (R00342, EC 1.1.1.37). Catalysed by malate dehydrogenase: mdh (K8B83_06040).

## Pyruvate oxidation, pyruvate => acetyl-CoA (module M00307, complete in this genome)
Step 1: Pyruvate + Thiamin diphosphate => 2-(alpha-Hydroxyethyl)thiamine diphosphate. Pyruvate + Thiamin diphosphate <=> 2-(alpha-Hydroxyethyl)thiamine diphosphate + CO2 (R00014, EC 1.2.4.1). Catalysed by pyruvate dehydrogenase E1 component: aceE (K8B83_04060).
Step 2: 2-(alpha-Hydroxyethyl)thiamine diphosphate + Enzyme N6-(lipoyl)lysine <=> [Dihydrolipoyllysine-residue acetyltransferase] S-acetyldihydrolipoyllysine + Thiamin diphosphate (R03270, EC 1.2.4.1). Catalysed by pyruvate dehydrogenase E1 component: aceE.
Step 3: [Dihydrolipoyllysine-residue acetyltransferase] S-acetyldihydrolipoyllysine <=> Acetyl-CoA + Enzyme N6-(dihydrolipoyl)lysine. Acetyl-CoA + Enzyme N6-(dihydrolipoyl)lysine <=> CoA + [Dihydrolipoyllysine-residue acetyltransferase] S-acetyldihydrolipoyllysine (R02569, EC 2.3.1.12). Catalysed by pyruvate dehydrogenase E2 component (dihydrolipoyllysine-residue acetyltransferase): aceF (K8B83_04065).
* Alternative to steps 1-3: Pyruvate => Acetyl-CoA. Pyruvate + CoA + NAD+ <=> Acetyl-CoA + CO2 + NADH + H+ (R00209, EC 1.2.1.104). Catalysed by pyruvate dehydrogenase E1 component: aceE; dihydrolipoyl dehydrogenase: lpdA; pyruvate dehydrogenase E2 component (dihydrolipoyllysine-residue acetyltransferase): aceF.
Step 4: Enzyme N6-(dihydrolipoyl)lysine <=> Enzyme N6-(lipoyl)lysine. Reaction R07618 (lpdA), as in step 6 of module M00009.

## Further reactions
* Oxaloacetate => Phosphoenolpyruvate. ATP + Oxaloacetate <=> ADP + Phosphoenolpyruvate + CO2 (R00341, EC 4.1.1.49). Catalysed by phosphoenolpyruvate carboxykinase (ATP): K8B83_02660.
* Fumarate <=> Succinate. Succinate + 2 Ferricytochrome c <=> Fumarate + 2 Ferrocytochrome c (R13137, EC 1.3.2.4). Catalysed by fumarate reductase (cytochrome): K8B83_04405.

## Compounds on the reference map, across all species
Pyruvate; Acetyl-CoA; 2-Oxoglutarate; Oxaloacetate; Succinate; Thiamin diphosphate; Phosphoenolpyruvate; Succinyl-CoA; Fumarate; (S)-Malate; Citrate; Isocitrate; cis-Aconitate; 2-(alpha-Hydroxyethyl)thiamine diphosphate; Oxalosuccinate; 3-Carboxy-1-hydroxypropyl-ThPP; Enzyme N6-(lipoyl)lysine; Enzyme N6-(dihydrolipoyl)lysine; [Dihydrolipoyllysine-residue succinyltransferase] S-succinyldihydrolipoyllysine; [Dihydrolipoyllysine-residue acetyltransferase] S-acetyldihydrolipoyllysine

## Modules complete in this genome
* Citrate cycle, first carbon oxidation, oxaloacetate => 2-oxoglutarate (M00010)
* Citrate cycle, second carbon oxidation, 2-oxoglutarate => oxaloacetate (M00011)
* Gluconeogenesis, oxaloacetate => fructose-6P (M00003)
* Citrate cycle (TCA cycle, Krebs cycle) (M00009)
* Pyruvate oxidation, pyruvate => acetyl-CoA (M00307)
* Methylcitrate cycle (M00982)

## Related pathways
* Glycolysis / Gluconeogenesis; Ascorbate and aldarate metabolism; Fatty acid biosynthesis; Fatty acid degradation; Oxidative phosphorylation; Arginine biosynthesis; Alanine, aspartate and glutamate metabolism; Valine, leucine and isoleucine degradation; Tyrosine metabolism; D-Amino acid metabolism; Glyoxylate and dicarboxylate metabolism
